# Cell wall organisation > sporopollenin > export

Organism: Oryza sativa ssp. japonica
Source: MapMan bin assignment (PLAZA 5.0)

Cell wall organisation > sporopollenin > export > sporopollenin precursor exporter (1):
LOC4341486

Identifier: 21.8.2
Parent bin: Cell wall organisation > sporopollenin
Child terms with annotated genes: Cell wall organisation > sporopollenin > export > sporopollenin precursor exporter (1)
